Organism: Brassica oleracea
Source: PlantRegMap

Genes with the motif in their promoter (242):
LOC106330547, LOC106322794, TRNAC-GCA, LOC106314207, LOC106327093, LOC106334911, LOC106324341, LOC106303820, LOC106309508, LOC106310448, LOC106338236, LOC106324756, LOC106318942, LOC106317960, TRNAN-GUU, LOC106330892, LOC106295465, LOC106303816, LOC106313267, LOC106294840, LOC106311423, LOC106317111, LOC106342078, LOC106301962, LOC106312089,
LOC106314505, LOC106332352, LOC106329349, LOC106297961, LOC106342627, LOC106339878, LOC106298407, LOC106298211, LOC106293379, LOC106327299, LOC106326281, LOC106318837, LOC106307947, LOC106308615, LOC106300878, LOC106336924, LOC106340255, LOC106336744, LOC106303499, LOC106309282, LOC106304738, LOC106336198, LOC106334258, LOC106317730, LOC106304827,
LOC106328523, LOC106333395, LOC106317268, LOC106330373, LOC106317528, LOC106312889, LOC106333356, LOC106328811, LOC106340752, LOC106333578, LOC106340869, LOC106307509, LOC106295029, LOC106332503, LOC106304760, LOC106321092, LOC106304950, LOC106308311, LOC106338100, LOC106319532, LOC106334525, LOC106294236, LOC106312288, LOC106307261, LOC106326736,
LOC106312712, LOC106312897, LOC106308413, LOC106338081, LOC106312133, TRNAR-UCU, LOC106293550, LOC106299324, LOC106312828, LOC106339728, LOC106330136, LOC106298540, LOC106303451, LOC106333198, LOC106303007, LOC106333224, LOC106296432, LOC106331334, LOC106319526, LOC106340893, LOC106334670, LOC106303662, LOC106295472, LOC106296991, LOC106324027,
LOC106313739, LOC106319094, LOC106337047, LOC106311808, LOC106309764, LOC106292662, LOC106298247, LOC106306191, LOC106325834, LOC106320708, LOC106311664, LOC106313026, LOC106330169, LOC106331738, LOC106292167, LOC106293678, LOC106328444, LOC106306447, LOC106333032, LOC106328353, LOC106326657, LOC106331227, LOC106309675, LOC106294687, LOC106317413,
LOC106310805, LOC106324483, LOC106323707, LOC106300350, LOC106315334, LOC106305104, TRNAE-UUC, LOC106331715, LOC106292906, LOC106341737, LOC106335506, LOC106336605, LOC106304781, LOC106342041, LOC106313571, LOC106292220, LOC106333936, LOC106344768, LOC106332455, LOC106296099, LOC106340391, LOC106323445, LOC106307267, LOC106329501, LOC106301776,
LOC106298884, LOC106323191, LOC106334963, LOC106327080, LOC106292668, LOC106325598, LOC106330019, LOC106326012, LOC106299408, LOC106300628, TRNAS-AGA, LOC106328563, LOC106312923, LOC106341378, LOC106326289, LOC106328812, LOC106309327, LOC106323542, LOC106301817, LOC106338487, LOC106310559, LOC106333398, LOC106298839, LOC106295010, LOC106297432,
LOC106331872, LOC106339663, LOC106300511, LOC106304344, LOC106322755, LOC106323311, LOC106339970, LOC106305235, LOC106309513, LOC106324485, LOC106335686, LOC106305021, LOC106300185, LOC106306764, LOC106314932, LOC106302062, LOC106307255, LOC106297536, LOC106306664, LOC106309637, LOC106323765, LOC106331900, LOC106307038, LOC106340151, LOC106340378,
LOC106339475, LOC106327081, LOC106331165, LOC106337873, LOC106340851, LOC106293737, LOC106339655, LOC106311697, LOC106300013, LOC106302441, LOC106309262, LOC106324502, LOC106304110, LOC106296374, LOC106337637, LOC106326504, LOC106305942, LOC106297103, TRNAG-GCC, LOC106315951, LOC106314431, LOC106315638, LOC106336876, LOC106335891, LOC106332975,
LOC106327260, LOC106312332, LOC106298976, LOC106311060, LOC106306570, LOC106319721, LOC106316835, LOC106339503, LOC106335629, LOC106301852, LOC106322782, LOC106303869, LOC106301979, LOC106335689, LOC106305818, LOC106292186, LOC106309281

Regulon: LOC106325318 targets
